Organism: Marinobacterium iners DSM 11526. Proteins placed by automatic annotation (unreviewed entries).

Member: ethanolamine ammonia-lyase (EC 4.3.1.7). Genes: eutB (SAMN02745729_11219, A0A1H4FN86), eutC (SAMN02745729_11220, A0A1H4FPL9)
  ethanolamine = acetaldehyde + NH4(+) [RHEA:15313]

Pathway: ethanolamine degradation (amine and polyamine degradation) in Marinobacterium iners DSM 11526.
